Clusters of the STRING functional association network
Organism: Ustilaginoidea virens

Serine hydrolase (FSH1), and Meiotic cell cycle: UV8b_7096, UV8b_7516, UV8b_466, UV8b_463, UV8b_464
Mixed, incl. Choline/ethanolamine kinase, and Phosphotransferase enzyme family: UV8b_8171, UV8b_8172, UV8b_7363, UV8b_7364, UV8b_3585
Ubiquitin conjugating enzyme activity: UV8b_5199, UV8b_6624, UV8b_5806, UV8b_5878, UV8b_3801, UV8b_819, UV8b_824, UV8b_1176
Ubiquitin conjugating enzyme complex, and SNF2, N-terminal: UV8b_5668, UV8b_6570, UV8b_3883, UV8b_3282, UV8b_3787, UV8b_2376, UV8b_3179
Protein sumoylation, and deSUMOylase activity: UV8b_6446, UV8b_6539, UV8b_5922, UV8b_5167, UV8b_5803, UV8b_3040, UV8b_3011, UV8b_3878, UV8b_2143, UV8b_572, UV8b_1238, UV8b_2141
Processing and activation of SUMO: UV8b_6446, UV8b_5922, UV8b_3040, UV8b_3011, UV8b_572, UV8b_1238
Mixed, incl. Forkhead associated domain, and Zinc finger, ZZ-type: UV8b_8321, UV8b_6721, UV8b_6132, UV8b_4253, UV8b_6161, UV8b_4907, UV8b_3699, UV8b_1444, UV8b_928, UV8b_978, UV8b_3084, UV8b_1215
Mixed, incl. Forkhead associated domain, and Zinc finger, ZZ-type: UV8b_8321, UV8b_6721, UV8b_6132, UV8b_4253, UV8b_1444, UV8b_978, UV8b_1215
Neddylation, and COP9 signalosome: UV8b_8342, UV8b_8189, UV8b_8133, UV8b_8314, UV8b_5940, UV8b_7957, UV8b_7380, UV8b_7600, UV8b_7075, UV8b_5309, UV8b_6573, UV8b_5589, UV8b_4731, UV8b_6297, UV8b_4413, UV8b_6298, UV8b_5490, UV8b_3851, UV8b_3982, UV8b_2902, UV8b_1357, UV8b_973, UV8b_3354, UV8b_1358, UV8b_251, UV8b_1886, UV8b_1986, UV8b_1026, UV8b_1603, UV8b_1356
Protein neddylation, and SCF ubiquitin ligase complex: UV8b_8342, UV8b_8189, UV8b_8314, UV8b_7957, UV8b_7600, UV8b_7075, UV8b_5309, UV8b_6573, UV8b_5589, UV8b_6297, UV8b_4413, UV8b_6298, UV8b_3982, UV8b_2902, UV8b_1357, UV8b_1358, UV8b_1886, UV8b_1356
SCF ubiquitin ligase complex, and SKP1/BTB/POZ domain superfamily: UV8b_8189, UV8b_8314, UV8b_7600, UV8b_5309, UV8b_2902, UV8b_1886
Protein neddylation: UV8b_8342, UV8b_7957, UV8b_5589, UV8b_6297, UV8b_6298
COP9 signalosome, and Cul4-RING E3 ubiquitin ligase complex: UV8b_8133, UV8b_7380, UV8b_4731, UV8b_5490, UV8b_3851, UV8b_973, UV8b_3354, UV8b_251, UV8b_1986, UV8b_1026, UV8b_1603
COP9 signalosome: UV8b_7380, UV8b_4731, UV8b_3851, UV8b_973, UV8b_3354, UV8b_1026
Proteasome complex, and D-ribulokinase activity: UV8b_8210, UV8b_7891, UV8b_7588, UV8b_6601, UV8b_6541, UV8b_5920, UV8b_7864, UV8b_7643, UV8b_5382, UV8b_7386, UV8b_6967, UV8b_7458, UV8b_5594, UV8b_4766, UV8b_4436, UV8b_6062, UV8b_6851, UV8b_6160, UV8b_5010, UV8b_5816, UV8b_5675, UV8b_5339, UV8b_5344, UV8b_6333, UV8b_4167, UV8b_3894, UV8b_4669, UV8b_5677, UV8b_3547, UV8b_4434, UV8b_2565, UV8b_2117, UV8b_4435, UV8b_1997, UV8b_2992, UV8b_2238, UV8b_3078, UV8b_2622, UV8b_3700, UV8b_2298, UV8b_2149, UV8b_2030, UV8b_191, UV8b_768, UV8b_1497, UV8b_2176, UV8b_1911, UV8b_1117, UV8b_449
Proteasome complex, and Ubiquitin carboxyl-terminal hydrolase, family 1: UV8b_7891, UV8b_7588, UV8b_6601, UV8b_6541, UV8b_5920, UV8b_7643, UV8b_5382, UV8b_7386, UV8b_6967, UV8b_7458, UV8b_5594, UV8b_4766, UV8b_6062, UV8b_6851, UV8b_6160, UV8b_5010, UV8b_5816, UV8b_5675, UV8b_5339, UV8b_5344, UV8b_6333, UV8b_4167, UV8b_3894, UV8b_4669, UV8b_5677, UV8b_3547, UV8b_2565, UV8b_2117, UV8b_1997, UV8b_2992, UV8b_3078, UV8b_3700, UV8b_2298, UV8b_2149, UV8b_2030, UV8b_191, UV8b_768, UV8b_1497, UV8b_2176, UV8b_1911, UV8b_1117, UV8b_449
Proteasome complex: UV8b_7891, UV8b_7588, UV8b_6601, UV8b_6541, UV8b_5920, UV8b_7643, UV8b_5382, UV8b_6967, UV8b_5594, UV8b_4766, UV8b_6062, UV8b_6851, UV8b_6160, UV8b_5010, UV8b_5816, UV8b_5675, UV8b_5339, UV8b_5344, UV8b_6333, UV8b_4167, UV8b_3894, UV8b_4669, UV8b_5677, UV8b_2565, UV8b_2117, UV8b_1997, UV8b_2992, UV8b_3078, UV8b_3700, UV8b_2298, UV8b_2030, UV8b_191, UV8b_768, UV8b_1497, UV8b_2176, UV8b_1117, UV8b_449
Proteasome complex: UV8b_7891, UV8b_7588, UV8b_6601, UV8b_5920, UV8b_7643, UV8b_5382, UV8b_6967, UV8b_5594, UV8b_4766, UV8b_6062, UV8b_6851, UV8b_6160, UV8b_5010, UV8b_5816, UV8b_5675, UV8b_5339, UV8b_5344, UV8b_6333, UV8b_3894, UV8b_4669, UV8b_5677, UV8b_2565, UV8b_2117, UV8b_3078, UV8b_2298, UV8b_2030, UV8b_191, UV8b_768, UV8b_1497, UV8b_2176, UV8b_1117, UV8b_449
Proteasome complex: UV8b_6601, UV8b_5920, UV8b_7643, UV8b_6967, UV8b_5594, UV8b_4766, UV8b_6062, UV8b_6851, UV8b_5010, UV8b_5816, UV8b_5675, UV8b_5339, UV8b_5344, UV8b_6333, UV8b_3894, UV8b_5677, UV8b_2565, UV8b_2117, UV8b_3078, UV8b_191, UV8b_768, UV8b_1497, UV8b_2176, UV8b_1117, UV8b_449
Proteasome accessory complex: UV8b_6601, UV8b_7643, UV8b_6967, UV8b_5594, UV8b_5344, UV8b_6333, UV8b_3894, UV8b_2565, UV8b_2117, UV8b_768, UV8b_2176, UV8b_1117, UV8b_449
Proteasome-activating activity, and Maintenance of mitochondrial structure and function: UV8b_7643, UV8b_6967, UV8b_5344, UV8b_6333, UV8b_3894, UV8b_2117, UV8b_2176
Proteasome core complex: UV8b_5920, UV8b_4766, UV8b_6062, UV8b_6851, UV8b_5010, UV8b_5816, UV8b_5675, UV8b_5339, UV8b_5677, UV8b_3078, UV8b_191, UV8b_1497
Proteasome core complex, beta-subunit complex: UV8b_6062, UV8b_6851, UV8b_5010, UV8b_5675, UV8b_191
Nuclear proteasome complex, and Proteasome alpha-type subunit: UV8b_7891, UV8b_7588, UV8b_5382, UV8b_6160, UV8b_2030
Domain present in ubiquitin-regulatory proteins, and Ubiquitin-dependent ERAD pathway: UV8b_6774, UV8b_7547, UV8b_4667, UV8b_5660, UV8b_4586, UV8b_6440, UV8b_4768, UV8b_4607, UV8b_3587, UV8b_2717, UV8b_3588, UV8b_4510, UV8b_3534, UV8b_1912, UV8b_2272, UV8b_1272, UV8b_1415, UV8b_3389, UV8b_924, UV8b_698, UV8b_142, UV8b_1612
Domain present in ubiquitin-regulatory proteins, and VCP-NPL4-UFD1 AAA ATPase complex: UV8b_6774, UV8b_4667, UV8b_5660, UV8b_4768, UV8b_3587, UV8b_3588, UV8b_1912, UV8b_1272, UV8b_3389, UV8b_698, UV8b_142
UBA-like domain, and PUL domain: UV8b_4667, UV8b_4768, UV8b_1272, UV8b_3389, UV8b_142
Doa10p ubiquitin ligase complex, and UBX domain: UV8b_5660, UV8b_3587, UV8b_3588, UV8b_1912, UV8b_698
Mixed, incl. Sel1 repeat, and Glucosidase II beta subunit-like protein: UV8b_4586, UV8b_6440, UV8b_2717, UV8b_1415, UV8b_924
Ubiquitin protein ligase activity: UV8b_6315, UV8b_8029, UV8b_4930, UV8b_4896, UV8b_5680, UV8b_5464, UV8b_4932, UV8b_3030, UV8b_4929, UV8b_2464
Domain Homologous to E6-AP Carboxyl Terminus with, and Putative zinc finger in N-recognin (UBR box): UV8b_4930, UV8b_4896, UV8b_5680, UV8b_4932, UV8b_3030
Mixed, incl. Regulation of sister chromatid segregation, and Spindle microtubule: UV8b_7498, UV8b_6960, UV8b_7010, UV8b_6310, UV8b_7672, UV8b_8082, UV8b_8018, UV8b_7540, UV8b_5865, UV8b_7541, UV8b_5472, UV8b_7542, UV8b_5997, UV8b_4911, UV8b_4121, UV8b_5424, UV8b_3576, UV8b_5232, UV8b_3626, UV8b_3671, UV8b_3691, UV8b_5292, UV8b_5743, UV8b_3934, UV8b_4758, UV8b_3842, UV8b_4704, UV8b_4473, UV8b_4543, UV8b_5431, UV8b_3361, UV8b_3366, UV8b_5028, UV8b_2707, UV8b_3874, UV8b_3357, UV8b_2247, UV8b_2292, UV8b_3694, UV8b_2447, UV8b_1297, UV8b_2739, UV8b_1153, UV8b_2929, UV8b_2434, UV8b_2979, UV8b_1308, UV8b_1318, UV8b_2740, UV8b_2155, UV8b_356, UV8b_2340, UV8b_2156, UV8b_472, UV8b_1588, UV8b_418, UV8b_185
Mixed, incl. Anaphase-promoting complex, and Regulation of mitotic cell cycle: UV8b_6960, UV8b_7010, UV8b_6310, UV8b_8082, UV8b_7540, UV8b_7541, UV8b_7542, UV8b_5424, UV8b_3576, UV8b_5232, UV8b_3626, UV8b_3671, UV8b_3691, UV8b_3934, UV8b_4758, UV8b_5431, UV8b_3361, UV8b_3366, UV8b_2707, UV8b_3357, UV8b_2247, UV8b_3694, UV8b_2739, UV8b_1153, UV8b_2929, UV8b_2434, UV8b_2979, UV8b_1308, UV8b_1318, UV8b_2740, UV8b_356, UV8b_2340, UV8b_2156, UV8b_472, UV8b_1588, UV8b_418, UV8b_185
Mixed, incl. Anaphase-promoting complex, and Cyclin E associated events during G1/S transition: UV8b_6960, UV8b_7010, UV8b_6310, UV8b_8082, UV8b_7540, UV8b_7541, UV8b_7542, UV8b_5424, UV8b_3576, UV8b_5232, UV8b_3626, UV8b_3671, UV8b_3691, UV8b_3934, UV8b_4758, UV8b_3361, UV8b_3366, UV8b_3357, UV8b_2247, UV8b_1153, UV8b_2434, UV8b_2979, UV8b_1308, UV8b_356, UV8b_2340, UV8b_472, UV8b_1588, UV8b_418, UV8b_185
Anaphase-promoting complex, and Inactivation of APC/C via direct inhibition of the APC/C complex: UV8b_6960, UV8b_7010, UV8b_6310, UV8b_8082, UV8b_5424, UV8b_3576, UV8b_5232, UV8b_3626, UV8b_3671, UV8b_3691, UV8b_4758, UV8b_3361, UV8b_3366, UV8b_3357, UV8b_2247, UV8b_1153, UV8b_2434, UV8b_2979, UV8b_1308, UV8b_356, UV8b_2340, UV8b_1588, UV8b_418, UV8b_185
Anaphase-promoting complex, and Inactivation of APC/C via direct inhibition of the APC/C complex: UV8b_8082, UV8b_5424, UV8b_3576, UV8b_5232, UV8b_3626, UV8b_3366, UV8b_3357, UV8b_2247, UV8b_1153, UV8b_2979, UV8b_1308, UV8b_356, UV8b_2340, UV8b_1588, UV8b_418, UV8b_185
Anaphase-promoting complex: UV8b_5424, UV8b_5232, UV8b_3366, UV8b_1153, UV8b_1308, UV8b_2340, UV8b_1588, UV8b_418, UV8b_185
Inactivation of APC/C via direct inhibition of the APC/C complex, and Anaphase-promoting complex subunit 4, WD40 domain: UV8b_8082, UV8b_3576, UV8b_3626, UV8b_2247, UV8b_2979
Cyclin E associated events during G1/S transition: UV8b_6960, UV8b_6310, UV8b_3671, UV8b_3361, UV8b_2434
SMAC, XIAP-regulated apoptotic response, and Chromosome passenger complex: UV8b_2707, UV8b_2739, UV8b_2929, UV8b_2740, UV8b_2156
